Pathway: Ascorbate and aldarate metabolism - Psychrobacter cibarius
KEGG pathway pcia00053
Organism: Psychrobacter cibarius (Prokaryotes > Bacteria > other Gammaproteobacteria > Psychrobacter)
Genes are placed on KEGG's reference pathway by orthology. The organism may not use every step.
Class: Metabolism > Carbohydrate metabolism

UDP-GlcA/GalA biosynthesis, UDP-Glc => UDP-GlcA => UDP-GalA (module M00999, complete in this genome)
1. UDP-glucose => UDP-glucuronate. UDP-glucose + H2O + 2 NAD+ <=> UDP-glucuronate + 2 NADH + 2 H+ (R00286, EC 1.1.1.22). Catalysed by UDPglucose 6-dehydrogenase: Q6344_00730, Q6344_06145.
2. UDP-glucuronate <=> UDP-D-galacturonate (R01385, EC 5.1.3.6). Catalysed by UDP-glucuronate 4-epimerase: Q6344_06140.

Further reactions
D-Glucuronolactone <=> D-Glucarate. D-Glucuronolactone + NAD+ + 2 H2O <=> D-Glucarate + NADH + H+ (R02957, EC 1.2.1.3). Catalysed by aldehyde dehydrogenase (NAD+): Q6344_07995.
2,5-Dioxopentanoate <=> 2-Oxoglutarate. 2,5-Dioxopentanoate + NADP+ + H2O <=> 2-Oxoglutarate + NADPH + H+ (R00264, EC 1.2.1.3). Catalysed by aldehyde dehydrogenase (NAD+): Q6344_07995.

Modules complete in this genome
UDP-GlcA/GalA biosynthesis, UDP-Glc => UDP-GlcA => UDP-GalA (M00999)
